A KEGG organism pathway
Organism: Sphaerobacter thermophilus (Prokaryotes > Bacteria > Thermomicrobiota > Sphaerobacter)
The steps and any description are KEGG's general ones. This genome's genes are matched to them by orthology.

[Reactions]
  Acrylic acid => Propenoyl-CoA. Acetyl-CoA + Acrylic acid <=> Acetate + Propenoyl-CoA (R05509, EC 2.8.3.12). Catalysed by glutaconate CoA-transferase, subunit A: Sthe_0605; glutaconate CoA-transferase, subunit B: Sthe_0606.
  Acrylamide => Acrylic acid. Acrylic acid + Ammonia <=> Acrylamide + H2O (R05551, EC 3.5.1.4). Catalysed by amidase: Sthe_1222, Sthe_1831, Sthe_3255, Sthe_3293, Sthe_3489.
  3-Vinylcatechol => 2-Hydroxy-6-oxoocta-2,4,7-trienoate. 3-Vinylcatechol + Oxygen <=> 2-Hydroxy-6-oxoocta-2,4,7-trienoate (R05404, EC 1.13.11.2). Catalysed by catechol 2,3-dioxygenase: Sthe_2979.
  2-Phenylacetamide => Phenylacetic acid. 2-Phenylacetamide + H2O <=> Phenylacetic acid + Ammonia (R02540, EC 3.5.1.4). Catalysed by amidase: Sthe_1222, Sthe_1831, Sthe_3255, Sthe_3293, Sthe_3489.
  Phenylacetonitrile => Phenylacetic acid. Phenylacetonitrile + 2 H2O <=> Phenylacetic acid + Ammonia (R07855, EC 3.5.5.1). Catalysed by nitrilase: Sthe_2746.

The pathway described above: Styrene degradation - Sphaerobacter thermophilus
KEGG pathway sti00643
Class: Metabolism > Xenobiotics biodegradation and metabolism
